Organism: Oryza sativa ssp. japonica
Source: MapMan bin assignment (PLAZA 5.0)

Genes assigned to this bin (1):
- Os07g0621500

MapMan bin: Protein homeostasis > ubiquitin-proteasome system > ubiquitin-fold protein conjugation > ubiquitin conjugation (ubiquitylation) > ubiquitin-ligase E3 activities > RBR-type E3 ligase activities > E3 ubiquitin ligase (RBR-Helicase)
Identifier: 19.2.2.1.4.4.3
Parent bin: Protein homeostasis > ubiquitin-proteasome system > ubiquitin-fold protein conjugation > ubiquitin conjugation (ubiquitylation) > ubiquitin-ligase E3 activities > RBR-type E3 ligase activities
